One subsystem of EMBL GEMs Ruminococcaceae bacterium KHP2, a genome-scale metabolic model of Ruminococcaceae bacterium KHP2: 3 reactions and 1 gene.
The model file names no subsystems; reactions are grouped by the subsystem or pathway that their identifiers have in BiGG, VMH, KEGG or MetaCyc, so a group may be only a fragment of its pathway.

reaction | equation | compartment | EC | gene rule | PMID
Butyrate kinase | ATP + Butyrate (n-C4:0) → ADP + Butanoyl phosphate | cytosol | 2.7.2.7 | WP_028511829.1 | -
Phosphate butyryltransferase | Butanoyl-CoA + Phosphate ⇌ CoA + Butanoyl phosphate | cytosol | 2.3.1.19 | - | -
HCO3 equilibration reaction | CO2 + H2O ⇌ H+ + Bicarbonate | cytosol | 4.2.1.1 | none (spontaneous) | -

Subsystem: Butanoate metabolism